Pathway: Folate transport and metabolism - Bradyrhizobium amphicarpaeae
KEGG pathway brq04981
Organism: Bradyrhizobium amphicarpaeae (Prokaryotes > Bacteria > Alphaproteobacteria > Bradyrhizobium)
Projected from a reference pathway through KEGG orthologs, so not all of it need apply to this organism.
Class: Organismal Systems > Digestive system

## Genes
  CIT40_27430: 5-formyltetrahydrofolate cyclo-ligase [K01934; EC 6.3.3.2]
  CIT40_24395: dihydrofolate reductase [K00287; EC 1.5.1.3]
  glyA (CIT40_17450): serine hydroxymethyltransferase [K00600; EC 2.1.2.1]
  CIT40_24405: thymidylate synthase [K00560; EC 2.1.1.45]
  metH (CIT40_28005): methionine synthase [K00548; EC 2.1.1.13]
